Lipid IV(A) biosynthesis in Parashewanella spongiae

Class: Glycolipid biosynthesis. Proteins placed by automatic annotation (unreviewed entries).

Sub-pathway: lipid IV(A) from (3R)-3-hydroxytetradecanoyl-[acyl-carrier-protein] and UDP-N-acetyl-alpha-D-glucosamine
Step 1 of 6: acyl-[acyl-carrier-protein]--UDP-N-acetylglucosamine O-acyltransferase (EC 2.3.1.129). Genes: lpxA (D5R81_02260, A0A3A6TX86)
  a (3R)-hydroxyacyl-[ACP] + UDP-N-acetyl-alpha-D-glucosamine = a UDP-3-O-[(3R)-3-hydroxyacyl]-N-acetyl-alpha-D-glucosamine + holo-[ACP] [RHEA:67812]
Step 2 of 6: UDP-3-O-acyl-N-acetylglucosamine deacetylase (EC 3.5.1.108). Genes: lpxC (D5R81_13195, A0A3A6THJ4)
  a UDP-3-O-[(3R)-3-hydroxyacyl]-N-acetyl-alpha-D-glucosamine + H2O = a UDP-3-O-[(3R)-3-hydroxyacyl]-alpha-D-glucosamine + acetate [RHEA:67816]
Step 4 of 6: UDP-2,3-diacylglucosamine diphosphatase (EC 3.6.1.54). Genes: lpxH (D5R81_14835, A0A3A6TRI2)
  UDP-2-N,3-O-bis[(3R)-3-hydroxytetradecanoyl]-alpha-D-glucosamine + H2O = 2-N,3-O-bis[(3R)-3-hydroxytetradecanoyl]-alpha-D-glucosaminyl 1-phosphate + UMP + 2 H(+) [RHEA:25213]
Step 6 of 6: tetraacyldisaccharide 4'-kinase (EC 2.7.1.130). Genes: lpxK (D5R81_06420, A0A3A6TZ07)
  a lipid A disaccharide + ATP = a lipid IVA + ADP + H(+) [RHEA:67840]
